# Sulfur relay system - Mycoplasmopsis agalactiae PG2
KEGG pathway maa04122
Organism: Mycoplasmopsis agalactiae PG2 (Prokaryotes > Bacteria > Mycoplasmatota > Mycoplasmopsis)
Projected from a reference pathway through KEGG orthologs, so not all of it need apply to this organism.
Class: Genetic Information Processing > Folding, sorting and degradation

## Genes
* trmU (MAG4170): TRNA(5 methylaminomethyl 2 thiouridylate) methyltransferase [K00566; EC 2.8.1.13]
* thiI (MAG1310): Thiamine biosynthesis protein thiI [K03151; EC 2.8.1.4]
